Protein translocation > chloroplast > inner envelope TIC translocation system > redox regulon complex > component Tic55
Cucumis sativus, MapMan bin assignment (MapMan store resource 536)

Identifier: 23.1.3.5.2
Parent bin: Protein translocation > chloroplast > inner envelope TIC translocation system > redox regulon complex

Genes assigned to this bin (1):
- csav3_4g036370
